Regulon: Traes_2AL_E5A9615E2 targets (part 6 of 14)
Species: Triticum aestivum
Database: PlantRegMap

Genes with the motif in their promoter, continued:
Traes_2AL_408A7C38B, Traes_4BL_0B3145B8C, Traes_6AS_9B2F0B92F, TRAES3BF074000010CFD_g, Traes_5BL_6864EDA59, Traes_5BL_1D07AA86C, Traes_2AL_676E7830D, Traes_7DL_71B96D45E, Traes_4BL_B2C3C5616, TRAES3BF077600060CFD_g, Traes_1AS_208059FEB, Traes_3DL_4E97DA160, Traes_6BS_5B021E807, Traes_5BL_E9A0FB4CC, Traes_5DL_97788E63E, TRAES3BF114300080CFD_g, TRAES3BF089000230CFD_g, TRAES3BF079100080CFD_g, Traes_6AS_2CF6F3187, TRAES3BF000900050CFD_g, Traes_1DL_A9A4CEDB1, Traes_2AL_71A3E431D, TRAES3BF010600110CFD_g, Traes_7BL_A38105EC0, Traes_7BS_4F3FBCDA2,
Traes_7AL_610067281, Traes_2AL_FB0D6DF8B, Traes_1AL_A670FC1B3, Traes_5BL_EC7212901, Traes_6AL_17CF7608B, Traes_7DL_5F02ABE68, EPlTAEG00000000887, TRAES3BF268900030CFD_g, TRAES3BF082900030CFD_g, Traes_5BS_DFC509D13, Traes_4BS_A63200F27, Traes_5DL_E0456129E, Traes_5DL_7C0076527, Traes_2DL_87F0462EA, Traes_1BL_06A8FE844, Traes_2DS_FC7DF056B, Traes_2BL_6C85EA1BA, TRAES3BF071100010CFD_g, Traes_6AL_D5E318D47, TRAES3BF074200120CFD_g, Traes_2AL_4FD9964E5, Traes_2DS_C53EC62E8, Traes_1AS_528871466, TRAES3BF010800110CFD_g, Traes_5BL_BCF02BB9E,
Traes_4DL_ACB0AF2DA, Traes_5BS_47DF8FE89, Traes_7BL_0C2221400, Traes_2DL_C71C20781, Traes_4BS_E367B8791, Traes_2AL_3315250C9, TRAES3BF096800150CFD_g, Traes_1DS_C6A3C1012, Traes_2DL_4E02C3622, Traes_6AL_7DF57A1F6, Traes_7AS_7BA04A04F, Traes_6DL_C035E2EAB, Traes_2AS_901D984FE, Traes_5DL_FD04EBB2F, Traes_7AS_4AF584818, Traes_1AS_45485DAE5, Traes_2BS_F83B4402B, Traes_1AS_6328FD27D, Traes_4AL_873E4F2F7, EPlTAEG00000006239, Traes_6AL_077524EE1, Traes_7DS_653707558, Traes_2AS_735A2180A, Traes_2DL_099F54442, Traes_1AS_CDD1E3AD2,
Traes_7AS_F568FCBF1, Traes_6AS_B4A2C27FA, Traes_2BS_8765E8857, Traes_1DL_761EC8AFA, Traes_5BS_71BCDDB09, Traes_3DS_32092CFF0, Traes_4AL_BC3EC33D9, Traes_2BL_4E4B55DC2, Traes_1AL_A8F13C0C8, Traes_5BL_58C4A08F1, Traes_6DS_4E1ED9B0E, Traes_2BS_4600D4B54, TRAES3BF272900010CFD_g, Traes_2BL_3260D2BE8, Traes_2BL_95C9BB90D, Traes_5DS_2231614CA, TRAES3BF013700050CFD_g, Traes_5DL_C93181356, Traes_5AS_F882F5C3A, TRAES3BF169900010CFD_g, Traes_7AS_961F1236B, Traes_6DL_256D92F8A, Traes_7DS_878E5175A, Traes_3AL_E4C860D31, EPlTAEG00000002525,
Traes_5DL_9DC4F750A, Traes_2BL_0BEBD0D74, Traes_7BS_47DF1B591, TRAES3BF053000030CFD_g, Traes_1AL_4273DEC3A, Traes_1AL_FA40F0347, TRAES3BF028200060CFD_g, Traes_1AL_CE016CC1D, Traes_7DL_303249AE4, Traes_4AS_FC5C0BA81, TRAES3BF085400050CFD_g, Traes_5AS_ACAD3CA33, Traes_2BS_BDC308FA2, Traes_3B_915FE8493, TRAES3BF117200100CFD_g, Traes_2DL_B32203C91, Traes_2DS_5913D3C50, Traes_5BL_51C644371, Traes_1BS_D3D1FE812, Traes_1DS_3A4967C07, Traes_6DS_AD8F57649, Traes_1AL_672A850FF, TRAES3BF072400090CFD_g, Traes_4BS_09485E907, Traes_7DL_FDA4FC69F,
TRAES3BF049800180CFD_g, Traes_1AL_9E31A97A4, Traes_5AS_FDCDBC783, Traes_2DS_A380503DA, TRAES3BF091100020CFD_g, Traes_2BS_F8431D2B0, Traes_6DL_023A8C257, TRAES3BF067800060CFD_g, Traes_3AS_630A1A38A, Traes_2AS_7FA697DCF, Traes_5DS_32A6162BC, Traes_6DS_125921257, Traes_1DS_A6CE0B5FB, TRAES3BF041300110CFD_g, Traes_3AS_CD5921792, TRAES3BF173900040CFD_g, Traes_6DS_09E50610A, Traes_2AL_103675181, Traes_1BS_6DFADDF00, Traes_2BL_1A28DC63E, Traes_4DL_550D9A6C1, Traes_6BL_B852BCA87, Traes_1AS_AAE173132, Traes_4AL_2BF246CE0, Traes_5BL_DA36E44C41,
TRAES3BF021600290CFD_g, Traes_5DL_005C3CEF8, Traes_6AS_3083D6F3A, TRAES3BF113100020CFD_g, Traes_2AL_F9C42C03F, Traes_7AL_893DEB3EB, Traes_2DS_B13F5A980, Traes_2DS_A8B6703C5, Traes_7AS_D9EC114FE, Traes_1DS_2906100AA, Traes_6AL_182AC0B59, Traes_2AL_1855F06E3, Traes_7DL_57A842933, Traes_4BS_90B1466AD, Traes_1AS_43907074D, Traes_6AS_68AD15C6B, Traes_2BL_496196DD7, Traes_5BL_D3C383CF5, Traes_2DS_51CCC69F4, TRAES3BF176600020CFD_g, Traes_2DS_9F0271D1E, TRAES3BF067800170CFD_g, EPlTAEG00000007578, Traes_4AS_EF5C93EB5, TRAES3BF069000050CFD_g,
Traes_2DS_573D41BEB, Traes_2DL_A9E675A4F, TRAES3BF084600040CFD_g, Traes_6DL_470D0083E, TRAES3BF017100060CFD_g, Traes_5DL_208B928A8, Traes_4AL_4958FAA68, EPlTAEG00000003667, Traes_2AL_7D6E0B79A, Traes_4DL_C237DAA02, Traes_1BL_55F0D425F, Traes_4AL_76CB2DE24, TRAES3BF020200110CFD_g, Traes_6DL_36ED21699, Traes_2AL_516BF4B96, Traes_4AS_D31E69DB4, TRAES3BF039600090CFD_g, TRAES3BF080500050CFD_g, Traes_1BL_93A9B0AD6, EPlTAEG00000001057, Traes_4AS_D080DDBAA, Traes_2AL_E1B2BB4DC, Traes_2AS_E714D8C86, Traes_5DL_E85FB920C, Traes_2BS_B713C8E76,
TRAES3BF082600170CFD_g, Traes_5DS_6E33F5034, Traes_2DS_2B3023D20, Traes_5DL_0684F4918, Traes_2AS_F62FD14FF, Traes_6DL_E6254AC97, Traes_4AL_D288B9954, Traes_1BL_D02A6084B, Traes_2DL_4DDB43311, Traes_4AL_55E39692D, Traes_2AL_8A030D048, Traes_5BL_4E29CB020, Traes_5AL_86416FF08, Traes_1BS_5CB076FEF, Traes_1DL_6185DEC96, Traes_6AS_77980EC8C, TRAES3BF028000030CFD_g, Traes_6DS_C01E12F20, TRAES3BF024100050CFD_g, Traes_2AL_62F9801AE, Traes_3DS_C8FA6B6A2, Traes_6AL_913A14974, Traes_7AL_093A793A0, Traes_2BS_2BADB9AFD, Traes_2BS_53F22A555,
Traes_4DL_CB2F0447A, Traes_2AL_53D04A987, Traes_4BL_F8586F8071, Traes_4DS_826BC2B10, Traes_5AL_CCB5D4FA1, Traes_5BS_DB0F23CA4, Traes_4BL_4CDA94F8D, Traes_1AL_8E1027E44, Traes_4DS_98C24B3D0, Traes_7DS_5EC7EE1F6, Traes_2DS_171789786, Traes_6DS_1188E0036, Traes_4BL_5910480FE, TRAES3BF064700010CFD_g, Traes_5DS_A762F36A3, Traes_4BS_5EC01BC81, Traes_6AL_1B67CE462, Traes_1BS_CEB5DA163, Traes_2AS_06C8A967F, Traes_1BS_A2CB3D19C, Traes_5BL_3EF68006A, Traes_6AS_4106E8E28, Traes_1AS_7ED1FE2E2, Traes_1BL_031846484, TRAES3BF039400060CFD_g,
TRAES3BF099900110CFD_g, Traes_5DL_50BA3A036, Traes_5DL_95D07E54B, EPlTAEG00000002182, Traes_7AS_274B1B16C, Traes_2AS_AC5CB934C, Traes_4DL_1234201D1, Traes_5BS_5C3BA5328, Traes_6AS_EAC9364C7, Traes_5DL_045B970AE, TRAES3BF073700030CFD_g, Traes_7DS_DB49BB558, TRAES3BF061500070CFD_g, Traes_4AL_EE0AD342B, Traes_3B_F766C715C, Traes_1AL_8A49EE8A3, Traes_6DS_83F0AF322, Traes_5DL_0A7A22BEB, Traes_5AS_91BEB6A34, TRAES3BF085400030CFD_g, Traes_1DL_A7BB2E556, TRAES3BF036800010CFD_g, Traes_6DL_87A465FEC, Traes_6AS_2941E06A0, Traes_2BS_EA0E899D9,
Traes_7DS_2B112FA9C, Traes_5AL_D0F600951, TRAES3BF099600020CFD_g, Traes_1AL_E320F226B, TRAES3BF272100010CFD_g, Traes_5DL_2D873A5C1, Traes_1DL_DAE9F65BB, Traes_6DL_3FF8CE8E9, Traes_1AL_8C9EEB180, Traes_4AL_9D10E6490, Traes_1BS_FBFA1BC6D, Traes_2AS_600F98C3A, Traes_6BS_BA8489C46, Traes_6DL_ECAA4E26E, Traes_6AS_845A2FBF3, Traes_2DL_378E24FC1, Traes_7DL_2959785C3, Traes_6DS_BF71C1557, Traes_4AL_6F3D0ACCA, Traes_5BL_AE0BB371A, Traes_2BS_51A5E656A, Traes_5DL_949FB750C, Traes_1AS_EE6283EB8, Traes_2AL_D1ED69246, Traes_4AS_0E668DF0C,
Traes_2AL_3335311FF, Traes_1BL_241A3B9EF, Traes_2AL_757DEB1CB, TRAES3BF016700050CFD_g, Traes_3AL_7C470C438, Traes_2AL_30692AE33, Traes_6DS_8A0136580, Traes_5DL_92E9067DE, Traes_4AL_3193F9838, Traes_5DS_F9955D14A, TRAES3BF078900050CFD_g, Traes_6AL_BC800E474, TRAES3BF052700200CFD_g, TRAES3BF079700080CFD_g, TRAES3BF107400050CFD_g, Traes_2AL_0F3B1D0EC, TRAES3BF066200030CFD_g, TRAES3BF048500050CFD_g, Traes_2BL_C2AFAED96, TRAES3BF053400010CFD_g, TRAES3BF060500210CFD_g, Traes_6DL_17A9E24AA, Traes_5AL_D0F5C42A0, Traes_1BL_F14523046, Traes_3AL_B9FE8F983,
TRAES3BF090100020CFD_g, Traes_5BL_0851323D6, Traes_2AS_AE82C22DB, Traes_2AL_52FFAC556, Traes_4DL_85B4E4AB8, TRAES3BF063900020CFD_g, Traes_2AS_712C217B9, Traes_4DL_EECA52AE8, Traes_5BL_1C0BF7952, Traes_1DL_A043D4B31, Traes_7DL_B09854286, Traes_4DS_FC614A740, Traes_2DL_318CD0F9C1, Traes_4DS_3238E9610, Traes_4AL_C93A36B92, Traes_5DL_0107C8C3A1, Traes_2BL_78014DF6E, Traes_2AL_9410F933C, Traes_7DL_AB07B31D7, Traes_7AS_F627F2ED4, Traes_4DL_B75BA7E6C, Traes_1AS_6AB692466, Traes_3AS_11F40C671, TRAES3BF033800040CFD_g, EPlTAEG00000006960,
Traes_2BL_EEC1FBBAF, Traes_4BS_97B8F7D82, Traes_2BL_5CA3D3163, Traes_6DL_AC060BD8E, Traes_7BL_3E675D009, Traes_2DL_15E8AFE30, Traes_5DL_6E6308953, Traes_2BS_F8222A333, Traes_3AS_922E17525, TRAES3BF050200040CFD_g, Traes_2BS_E7D211A51, Traes_4AS_7427141BD, Traes_6DS_26F885FEC, TRAES3BF114600090CFD_g, Traes_2BL_D372942D1, EPlTAEG00000007589, Traes_2DS_817FB30A1, Traes_3AL_2A63B7984, Traes_5BL_C37C4BB96, Traes_5BL_F5A2E009E, Traes_5BL_54E7429FD, Traes_7DS_DB8FCD033, TRAES3BF034800060CFD_g, Traes_4DS_3CD86327C, Traes_4AL_142D09867,
Traes_7AL_C30BEC9CE, Traes_1DS_9256376AB, Traes_4BL_5AC40608D, Traes_1AS_98EA68706, Traes_6AS_7B7540F6D, Traes_5DL_7F5BD86C1, Traes_7DL_C8D5535E3, TRAES3BF042100080CFD_g, Traes_2AL_4815AE4AA, Traes_4AL_AEEF11733, Traes_5AL_74D36D43F, Traes_4BL_8DFEB9631, TRAES3BF101400060CFD_g, TRAES3BF065400100CFD_g, Traes_2DL_73E399C45, TRAES3BF039500160CFD_g, TRAES3BF277000010CFD_g, Traes_1BL_EB9980C15, Traes_7AS_42927FF78, Traes_1BS_EBE6B9169, TRAES3BF079700060CFD_g, Traes_1DS_AE6EE28FE, Traes_6DL_472B97393, Traes_6AS_CB80AF5D2, Traes_2AS_03ED0D137,
Traes_2DS_BCB7C3C11, Traes_1BS_0EFA39696, Traes_1BL_82C642BA0, Traes_1AS_B6497B06B, Traes_3AL_350DFFE84, Traes_5AL_F0C82D6E2, Traes_6AS_0F0809F96, Traes_7DS_52F1E4F62, TRAES3BF042100050CFD_g, Traes_2AL_BF0338DA1, Traes_5DL_DB3E0F735, Traes_1AL_6F271A0E5, Traes_1AL_589900728, Traes_7AL_C6F3B0B7C, Traes_1AL_E71320B7B, Traes_2BS_B965837BA, Traes_1BL_820605728, Traes_1BL_4816AE14A, Traes_2AL_993ED6D63, Traes_2BS_14CA35D5D, Traes_3DL_8D3DB9949, Traes_2AS_C7813CD47, Traes_2BS_93D8EDA831, Traes_1AL_F3CFD43EB, Traes_6BL_820B1A800,
Traes_2BL_788421D47, Traes_5BS_F51F454B1, Traes_3B_D6938FD32, Traes_1AL_E06ACE483, Traes_1AS_1A2A6C4FB, TRAES3BF104400130CFD_g, TRAES3BF073700070CFD_g, Traes_6AL_169819CDF, TRAES3BF012300030CFD_g, TRAES3BF280200020CFD_g, Traes_4AL_64C845AE6, Traes_1DS_C96F68E28, TRAES3BF091400260CFD_g, Traes_5BL_112C9F082, Traes_1DS_3A3B3B993, EPlTAEG00000009417, Traes_6DL_6F5E06DB4, Traes_6AL_F80E569D0, Traes_2DL_330051E531, Traes_5BL_BABD1DBF1, Traes_4AL_7DEC878E2, Traes_4BS_F38624284, Traes_7BL_946843C47, Traes_4DL_D12504B88, Traes_1AL_69DF3DE15,
TRAES3BF078000010CFD_g, TRAES3BF048800020CFD_g, Traes_4BL_1DC0E1970, Traes_6BL_9595149EA, Traes_1BL_ABD5C277A, Traes_2BL_BFCA332B8, Traes_6BL_18A3A5561, Traes_3DS_62C657A01, Traes_1AL_B77576B84, EPlTAEG00000003810, Traes_5BS_F3CAAB18F, Traes_4DL_B8215DE3A, Traes_1AL_AA9FEE472, Traes_2AL_CC6133527, Traes_2DL_3B42FE767, TRAES3BF091300110CFD_g, TRAES3BF028700090CFD_g, Traes_1DL_E9432F054, Traes_4DL_7B3C253CC, Traes_7DL_2632434D91, EPlTAEG00000000067, Traes_5DL_40334DC5F, Traes_4AL_6367712DA, Traes_3AL_A97A10F64, Traes_2AS_C169C7717,
Traes_1BL_2964F774E, Traes_7DL_44914B398, Traes_1BS_2EE629420, Traes_1AL_CB56C0711, TRAES3BF081300050CFD_g, TRAES3BF093700060CFD_g, Traes_3DS_948E05987, TRAES3BF108200010CFD_g, Traes_1BS_FA63B7AB8, Traes_4BS_848DC99B5, Traes_2AL_2C0155C8F, Traes_4BL_2AC3F6224, Traes_6DL_AA5224316, Traes_5AS_E5FD82E36, Traes_6AS_19ABABF67, Traes_6DS_9D36E03C61, Traes_6BS_348308070, Traes_5BL_0BE445E96, Traes_6AS_29B3E9858, Traes_7BL_7A7BC0D15, Traes_1BL_FE7317276, Traes_5DS_BB388ED7C, TRAES3BF175100030CFD_g, Traes_2AS_0FC9FEDB5, Traes_1AL_09B33E005,
Traes_4DL_96F8D5869, Traes_7DS_B0A8F540E, Traes_1DS_AF64A1E17, Traes_6DL_59ED23E3A, TRAES3BF061600150CFD_g, Traes_5DL_5F223C713, TRAES3BF064300030CFD_g, TRAES3BF264600020CFD_g, Traes_3DS_C141A0B81, Traes_4AL_635D8CE5C, Traes_2AS_27CF906B9, Traes_4AS_03B8A9241, Traes_5BL_5117B3E2A, Traes_2BL_63F3C5B27, Traes_5BS_4CB968085, Traes_2BL_5F56B7DAC, TRAES3BF091400090CFD_g, Traes_4BL_28618DD29, Traes_2BL_6552196A1, Traes_4AL_D95FB66D7, Traes_5BL_314DB6C5F, Traes_7AS_CED5D3F7B, Traes_4BL_ABC469DEE, Traes_2DL_B97FE9B6B, TRAES3BF037500010CFD_g,
Traes_4DL_E0847FBC5, Traes_2BS_B631CD7A7, Traes_2BL_FE4AE6134, Traes_2AL_380FF0B65, Traes_5DL_459051A69, TRAES3BF064800020CFD_TG, Traes_4AS_47278913B, Traes_4AL_9F74E0398, Traes_7AS_9AB6D9A31, Traes_1AL_B1D1B1328, Traes_4BL_63E59C0EE, Traes_5AL_CCA4BF69F, Traes_4DL_DBA01668C, Traes_6AL_1C01A8B0A, Traes_1BL_E623C0FF71, Traes_2BL_207C535E4, Traes_2AL_6ECD0A61A, Traes_5BL_86A6A1185, Traes_2BL_7F24F8026, Traes_6DL_06FF61753, TRAES3BF099000060CFD_g, Traes_4DL_80D16F241, Traes_1AL_9C46DE741, Traes_2AL_3E22C39F2, Traes_4DL_D1E9B5EA4,
Traes_2BL_F042727C0, TRAES3BF085400040CFD_g, Traes_3B_4E237D489, TRAES3BF054400060CFD_g, Traes_1DS_840568B68, TRAES3BF084800010CFD_g, Traes_7AL_303869441, Traes_7DS_9187110B2, Traes_1DL_56B4FAEE9, EPlTAEG00000007833, Traes_4AS_B7069E02A, Traes_1AL_268552E9D, TRAES3BF089500040CFD_g, Traes_1DS_A477459F0, Traes_7DS_7BC07005E, Traes_7DL_E96EC4CA8, Traes_4BL_58D8AC69C, TRAES3BF039300020CFD_NCG, Traes_4DL_8D3CD8AAA, Traes_2DL_1D4D0A64B, TRAES3BF078700020CFD_g, Traes_6DL_DCC989DA7, Traes_6AL_DFEC1189D, Traes_3AS_7C5D7A0B2, Traes_3AL_EEEA5630E,
Traes_5DL_9CDB3E927, Traes_6DL_C0148F723, Traes_4BL_10608C067, Traes_4AL_3AE0F6921, Traes_2BL_4884CEEC8, Traes_2BL_80C5AC1E6, Traes_4AL_710B39988, Traes_2DL_2B06B2045, Traes_4DS_262C4EF9C, Traes_5BL_00114E8DE, Traes_2BS_B7BAC6B4F1, Traes_2DL_CFE422FE3, Traes_2DL_89A313AC3, Traes_7AS_2FC05C50E, Traes_6AS_9E700E538, Traes_4AS_11B397C14, Traes_7DL_88C5DE3C4, Traes_4DL_08B1BCAF6, Traes_2DL_3209AE71C, Traes_2BL_7E0724A29, Traes_7DL_973A33763, Traes_3B_0A27A32B2, Traes_6AL_AF75FDD5E, Traes_7AL_96FC42415, Traes_2BS_669081DD3,
Traes_1BS_E736A9E6B, Traes_2BS_F17F78F681, TRAES3BF071700010CFD_g, Traes_7DL_CCA411DA2, Traes_2DL_26B9C5124, Traes_4AL_B9AC4BB962, Traes_2DL_69F59DE9F, Traes_1BL_9265E9BC7, Traes_5BS_5F0F22D1F, Traes_4AL_BF363B1AC, Traes_2AS_59AB40C70, TRAES3BF279600010CFD_g, Traes_3DS_86DD6E0A6, Traes_6AS_6556FC3F3, Traes_1BL_569B2BCB0, Traes_4AL_3C1D2E181, Traes_7DL_F692591E3, Traes_3AS_9474A8C67, Traes_5BL_0712210C3, Traes_5BS_24983A82D, Traes_2AS_E48804BBB, Traes_5DL_AB1A474E7, Traes_1BS_23B11A70D, Traes_4AS_C59905097, TRAES3BF004400040CFD_g,
Traes_2DL_D73690321, Traes_5AS_F14DBBA24, Traes_4BL_4058B09AF, Traes_5BS_79E68AE70, Traes_3AS_6AFEC038B, Traes_2DL_89A183E4A, Traes_7AL_3C02C0206, Traes_1AS_0BA9E9422, Traes_5BL_A8C19DCED, Traes_6DL_FE43CA801, Traes_5DS_0FDC4C1CE, Traes_2DL_8C5C3FEED, EPlTAEG00000006942, Traes_7DL_5E81D0A1F, Traes_4AL_6BCC55248, TRAES3BF115000040CFD_g, TRAES3BF066100010CFD_g, Traes_4AL_711CE4DC9, Traes_5DL_E647A1F14, Traes_4BL_A11BD109C, Traes_3AL_AF1AE5462, Traes_2BL_36A3AB3A2, Traes_4BL_D330D90A3, Traes_5BL_2B62E8D38, TRAES3BF006700050CFD_g,
Traes_4AL_EFDF867AB, Traes_5BL_5361C483D, TRAES3BF020300070CFD_g, Traes_7AS_54CBF74FB, Traes_7DL_E47632812, Traes_4BL_5A9E8170F, Traes_7DL_AC37D2EF4, Traes_2AL_DEDAB0A34, Traes_4AS_58DE58B00, Traes_4BL_564006F71, Traes_6DS_89224B2D5, Traes_4DL_E36DAA2A0, Traes_1AS_8B624F2DA, Traes_6AS_DCB0B1349, Traes_7BL_EC4EDBA1E, Traes_3B_417C305B3, Traes_4BS_C14CB3523, Traes_1DL_184DB11A0, Traes_1AL_4DD6B23F4, Traes_5BL_D7139B3B1, Traes_2AS_B40E689FD, TRAES3BF012200010CFD_g, Traes_6BL_168034B0D, TRAES3BF128500140CFD_g, Traes_1AL_668C0A611,
Traes_2DL_B5D7431DE, Traes_4DL_55503B3CD, TRAES3BF092500060CFD_g, TRAES3BF021600210CFD_g, Traes_1AS_F3F32FF1E, Traes_5BL_DB68F86DB, Traes_5BS_855C0C5F3, Traes_2AL_751EDBA63, Traes_3AS_5A6A8504E, EPlTAEG00000001696, Traes_2AS_D73FDCD95, Traes_5DS_A9D822291, Traes_2DL_6758F646D, Traes_2AL_03BB64E8A, Traes_6DL_FDF34AF3E, Traes_3AL_C9606FE83, Traes_6DL_04F818D04, Traes_5DL_CA4BE5971, EPlTAEG00000007719, Traes_1AL_B82F1573F, Traes_1AS_20FF2F4501, Traes_7DL_4D79CFF28, Traes_6BL_340C2A897, Traes_1AS_7E694D0B0, Traes_2AL_C4C92DC75,
Traes_7DS_2248D4A5B, TRAES3BF044000120CFD_g, Traes_4DL_6A0D5CFCB, Traes_5BL_DD7987EDE, Traes_6AS_FC80B27B1, Traes_6DL_CCA52705A, Traes_4AS_E123EBEB1, Traes_1AL_2E1250DAE, TRAES3BF134000010CFD_g, TRAES3BF055300030CFD_g, Traes_2AS_7538F498F2, TRAES3BF030900020CFD_g, Traes_2DS_B9822ABEC, TRAES3BF015500010CFD_g, Traes_5AS_FFF407CC6, Traes_2BS_B222598CE, Traes_1BL_C178F2328, Traes_6AS_710E62055, Traes_5DL_BB8B4C97E, Traes_5DL_03E3F9C28, Traes_5BS_8560EC011, TRAES3BF012400040CFD_g, TRAES3BF116700010CFD_g, Traes_4DS_7A0931693, Traes_4BS_CB3ADF5B0,
Traes_7AL_A62B0137C, Traes_7DL_133ACC890, EPlTAEG00000005974, Traes_3AL_F067BB20E, TRAES3BF082600070CFD_g, Traes_2DL_E148EE533, Traes_5BL_DB79E4660, Traes_2BS_C913BFE7B, Traes_2DL_58A8C528E, Traes_5DL_C201E3A0E1, Traes_5BL_44A76C09C, Traes_2AL_1AD2DDF83, Traes_7AS_AF7434175, TRAES3BF057900120CFD_g, Traes_5DL_AFE0A4571, Traes_1BL_739EC4E87, Traes_4DL_7EAA6E87F1, Traes_4AL_8F0290B9D, Traes_2DL_7FE3DC546, Traes_3AS_A9AC242C4, TRAES3BF080100030CFD_g, Traes_4AS_0DEC38A55, Traes_5DS_D6E1CC6F8, TRAES3BF062500090CFD_g, Traes_4AL_E95E68A9C,
Traes_6AL_710D8A360, Traes_7BL_1EF051BA2, Traes_5BL_A1589C4D7, EPlTAEG00000005186, Traes_7DL_28AF4D23A, Traes_2BS_456235DA9, Traes_2AS_328995929, Traes_7BS_538EB53A31, Traes_6DL_CDFDE8B3D, Traes_2AL_AC14A6352, Traes_4BS_E636A3A3E, Traes_3AS_037A9F394, Traes_4BL_F68753702, Traes_1AL_C9B26C0C3, Traes_5DL_6889FCB7A, Traes_6AS_CF374995B, Traes_1AL_83F45B741, Traes_5BS_2983EE249, Traes_5DL_7DAB6AA20, Traes_5BL_3A0D38E89, Traes_4BL_6D4C892E4, Traes_7AS_2F023334C, Traes_2DL_BCC68F926, TRAES3BF111600210CFD_g, Traes_2DL_25E2031BE,
Traes_2DL_C6C4CFB34, Traes_5BS_93D7FCCD8, Traes_2AL_52C4B6996, TRAES3BF022100060CFD_g, TRAES3BF096800110CFD_g, EPlTAEG00000002757, Traes_4BL_F91DC939A1, Traes_7AL_8F5339EAC, TRAES3BF085800080CFD_g, Traes_5BL_B8982A5B5, Traes_4BL_0C0D8BFBC1, Traes_2BL_22F3374AA, Traes_7DL_FB1EEEE4F, Traes_6DS_8FE68061D, Traes_4BS_F8306A9EE1, TRAES3BF077900050CFD_g, Traes_2DS_4D34CF603, Traes_4AL_594DD94AB, Traes_5AL_BB9A1FD6C, Traes_1BS_61A7400EE, Traes_3AS_88AAED4BB, Traes_2BL_606451B87, Traes_5DS_DEAAAEFB7, Traes_2DS_C05B26585, Traes_2AL_747B94B2A,
Traes_2BL_7C977F6A4, TRAES3BF043400010CFD_g, Traes_3AL_5DC02A5FC, Traes_2DL_5D3E73A0C1, Traes_6DL_D0A6C1B00, Traes_3AL_4AF528377, Traes_4AL_FB3CE240C, Traes_2AS_25C93FD291, TRAES3BF092000180CFD_g, Traes_4AL_D8CCE0D2E, Traes_5AS_F4FD056C2, Traes_4BL_ADA8D2693, Traes_4DS_ABA832849, Traes_5DL_7B9A37F48, TRAES3BF042500060CFD_g, TRAES3BF130000010CFD_g, TRAES3BF275900010CFD_g, Traes_7DL_27FDC0FC6, Traes_5AL_BA3F95A211, Traes_4DL_ABAB935A7, Traes_2BL_C542095DE, Traes_4DL_CD9F2C6A5, Traes_4AL_CCC78A9AB, Traes_4BS_90A45EF03, Traes_1AS_EB6754AA5,
TRAES3BF136800090CFD_g, Traes_6DL_9C29DEC89, TRAES3BF272900030CFD_g, TRAES3BF026200170CFD_g, TRAES3BF061100160CFD_g, TRAES3BF032000060CFD_g, Traes_4AL_54C4B84AE, Traes_1BS_C71876BCB, Traes_2DL_2388C10E4, Traes_2BL_7D3AAB04F, EPlTAEG00000005309, TRAES3BF070900170CFD_g, Traes_2AL_A06D9899D, Traes_2BS_F5283031D, Traes_1BS_D86496196, Traes_2AL_66E4C5E54, TRAES3BF002600060CFD_g, TRAES3BF135100010CFD_g, Traes_2BL_F58ADB135, Traes_1DL_8E26AE279, Traes_4AL_957529516, Traes_2AS_F89245F63, Traes_7DS_677D1DF9F, Traes_5DL_B0170FA75, Traes_5AL_3AA4476D6,
Traes_5BS_693478364, Traes_3AL_38FF42AD51, Traes_5DS_9F4A5AE9F, Traes_5DL_ECC866A4B, Traes_7DS_0F312EF90, Traes_4DS_CB5AE2007, TRAES3BF093600190CFD_g, Traes_6AS_5EF608B8E, Traes_4BS_F49851200, Traes_7DS_EAD4D9C44, Traes_4AL_D754DC960, Traes_5DL_7CD1EEC41, Traes_5DL_0886CB561, Traes_7AS_CB2A9275C, Traes_6DL_4CD7E2BBE, TRAES3BF075800110CFD_g, TRAES3BF118700090CFD_g, Traes_2BL_13F87C128, Traes_2AL_98259C56F, Traes_3DS_7A9DCFCEE, Traes_7DL_EA4E031BE, Traes_2AL_D83430259, Traes_2BS_3D1FE369D, TRAES3BF007300570CFD_g, TRAES3BF143500010CFD_g,
Traes_4DL_024236521, Traes_2BS_0A58CA8ED, Traes_2BL_9C51867A2, Traes_4AL_BDABA3C02, Traes_4AL_966704382, Traes_5DS_513F2CF69, Traes_2DL_542B8E801, TRAES3BF274200040CFD_g, TRAES3BF034200050CFD_g, Traes_2BL_36475AF6B, Traes_7BL_C12DC1916, Traes_4AL_2C8A9D4E8, Traes_6DS_5C6F70C32, Traes_5BL_E4BE45756, Traes_4AL_0A4CEFC07, Traes_2AL_F114811F4, TRAES3BF151600050CFD_g, Traes_1BS_BDA7E2864, TRAES3BF090900030CFD_g, Traes_7DL_5DF358135, Traes_3AL_A966AD43D, EPlTAEG00000001463, Traes_2BS_A26F736F7, Traes_4BL_E08F3D025, TRAES3BF060500410CFD_g,
TRAES3BF061700130CFD_g, TRAES3BF035900060CFD_g, Traes_3DS_9DE5FD84F, Traes_2AS_5770B959C, Traes_3DS_650268757, TRAES3BF031200070CFD_g, Traes_2BL_B0D669AD9, Traes_1AL_E2E3A13E8, Traes_6DL_8E875620A, Traes_5BL_ECA7A48BC, EPlTAEG00000001316, Traes_1DL_3B4019402, Traes_7DS_4DF7EB08F, Traes_5BL_77F9DBF02, Traes_1BS_770A3582E, Traes_2BL_7903FE517, TRAES3BF168600010CFD_g, Traes_6DS_F765D4B5E, EPlTAEG00000003942, Traes_1DL_FB0D5284C, Traes_2AL_F215A8C60, Traes_2DL_A951E213C1, Traes_4BS_7F9ED09A6, Traes_4DS_CECAC33D6, Traes_4DS_9935AC14B,
Traes_7DS_25B02BA46, Traes_5DL_1CD013FAD, TRAES3BF024100060CFD_g, Traes_1AL_F953D22B2, Traes_2BL_5A94F1657, Traes_2DL_D4AB94C53, Traes_6DL_94E418822, Traes_6DL_344584AED, TRAES3BF035900170CFD_g, Traes_6DL_DAEDC33C5, Traes_5DS_01F3F4F4C, TRAES3BF032000100CFD_g, Traes_5BL_04768821D, Traes_2BS_01B85B617, Traes_2AL_F73AFACB4, Traes_4DL_99D225CFC, Traes_1BS_1B4A7B419, Traes_7DL_4BD319C52, EPlTAEG00000003517, TRAES3BF049800190CFD_g, Traes_2AL_E2EC4B301, Traes_2BS_539B0CDFE, Traes_7AS_F307776D7, Traes_4DL_662E3D6E6, Traes_4DS_A4C6E51AC,
Traes_5BL_962B6F578, Traes_5BL_9D7ABCE22, Traes_5BL_BCBE66F1D, Traes_6AL_DFEC1189D1, Traes_2AL_ED6198FF4, Traes_5BS_997E833241, TRAES3BF061100040CFD_g, Traes_1AL_A11AD1B0D, TRAES3BF008500170CFD_g, TRAES3BF043500040CFD_g, Traes_2BL_FA664B7C6, Traes_4DS_282F40A4B1, Traes_7BL_0E8D2DEC6, Traes_5BL_FDD17D8CA, Traes_6AS_8F6522734, Traes_2BL_DE27FF7DC, Traes_2BL_EBA73F94F, Traes_4AL_3BE1CA5A8, Traes_4AL_6C73AD78E, Traes_4BS_01676C7E0, TRAES3BF173900060CFD_g, TRAES3BF044400070CFD_g, Traes_1BL_9994DD10C, Traes_6DL_638CCEE52, Traes_5BL_89C8171B61,
TRAES3BF062200020CFD_g, Traes_1BL_02E3C19EE, Traes_5DS_C84B93BE4, TRAES3BF036400010CFD_g, EPlTAEG00000001440, Traes_4AL_AEA2964A5, EPlTAEG00000008338, TRAES3BF152900010CFD_g, Traes_1AL_59BD0E405, Traes_4AS_CD1F11B9C, Traes_6BL_79812CFC3, Traes_2AS_B834BD325, TRAES3BF041300070CFD_g, TRAES3BF116600030CFD_g, Traes_5DL_BCEFD69DA, Traes_3AL_59A3D474C, Traes_1DS_EA2AB1859, Traes_7AL_39C09F160, Traes_5DL_F4CE38EEF, Traes_5BL_B13010DBD, Traes_2BL_09098E11D, Traes_2DS_E7D6BC565, TRAES3BF096700020CFD_g, Traes_7BS_4D5DE99CC, EPlTAEG00000009569,
Traes_5DL_BB61F5EC0, Traes_2AL_533B673F0, Traes_5BL_5775485E4, Traes_2AL_C00552444, Traes_1AL_6BB0848B9, TRAES3BF016200120CFD_g, Traes_5DL_21090CF5B, Traes_4DL_F8222D880, Traes_2DS_E1537CBD1, Traes_5BS_AE79E175F, Traes_1AL_D963D0691, Traes_2AL_3FE5DF00C, Traes_4DS_5BA9850BC, TRAES3BF090400120CFD_g, Traes_6DS_A84036608, Traes_6AS_27DE86D331, Traes_7DS_427AD6E51, Traes_1AS_230E578D4, Traes_1BL_75E61656E, TRAES3BF066900040CFD_g, TRAES3BF034800050CFD_g, Traes_1BS_124CD1527, Traes_7DS_CA534661F, Traes_5DL_E6AA2222C, Traes_5BL_A85CEE3C1,
EPlTAEG00000007769, Traes_6DS_2249907AB, TRAES3BF081500010CFD_g, Traes_4DS_C874E8B66, Traes_1DS_85391E592, Traes_1AS_34DBDBA7D, Traes_2DL_DCEDE1CC6, Traes_1BL_1CF463AA5, TRAES3BF091800070CFD_g, Traes_6DL_3FAF7D4A9, Traes_5DL_CAF863FF3, Traes_4BS_66E239EF61, Traes_2BS_6DB91427E, TRAES3BF111900020CFD_g, Traes_4BL_0F2281616, Traes_5BL_865C43111, Traes_5AS_E44C1587C, Traes_6BL_B31B1C1BF, Traes_1DS_640A919C0, Traes_5BL_CF868508E, Traes_4AS_DFF6F3779, Traes_4BS_A64DC0FAD, Traes_7BL_F24B358B7, Traes_1DS_FDA15FB471, Traes_7DL_9B52FC8C8,
Traes_7DS_B8D8503091, Traes_7BS_81485DF36, TRAES3BF048500040CFD_g, Traes_2AL_E0AB32412, TRAES3BF026500060CFD_g, TRAES3BF000600010CFD_g, Traes_6AS_61E9CAE10, EPlTAEG00000005785, Traes_4AS_3517E5EA1, Traes_5BL_C6D32C625, Traes_4BL_A0A0E8D56, Traes_6AS_71E2F7AA0, EPlTAEG00000008458, Traes_2AL_5323E345C, Traes_2BL_2C1B04730, Traes_2BL_9F90BEAFE, Traes_6BL_3DB248F4B, TRAES3BF168400240CFD_g, TRAES3BF032700030CFD_g, Traes_5BL_0D76456BF, Traes_2BS_A7C44D5DA, Traes_2BS_747885F4C, TRAES3BF110700070CFD_g, Traes_5BL_CE10853BC, Traes_4DL_4A0341E1A,
Traes_6AL_E04FE9698, Traes_6AS_87818C311, Traes_7AS_7A7C1D8B7, TRAES3BF027700220CFD_g, TRAES3BF043700160CFD_g, EPlTAEG00000003936, Traes_4AS_A0CE022D5, Traes_5BS_4D5915CD5, TRAES3BF180700020CFD_g, Traes_2BS_8CE1C72E3, Traes_1BS_C857FB4BD, Traes_6DL_A744706DE, Traes_6DL_20A343A96, Traes_5DL_88247E2B8, TRAES3BF023500060CFD_g, Traes_5BL_45357E4F7, Traes_7DL_9EAAF42DC, Traes_4DL_2FB4B910F, TRAES3BF099800020CFD_g, Traes_4DS_7610E7772, Traes_1AL_790B6206A, Traes_3AL_740BBDC04, Traes_1AS_37383FD3C, Traes_5DS_CA7EFFF42, Traes_5BL_73C61D3C1,
Traes_4AS_797C5F5C31, TRAES3BF066900130CFD_g, Traes_4DL_7CD41060B, Traes_6AL_857D5AAEB, TRAES3BF177000010CFD_g, Traes_4DS_274AD47ED, Traes_4BL_E8455EAE4, Traes_7DL_95E6AD721, Traes_4BL_CCF058D02, TRAES3BF122000010CFD_g, TRAES3BF020200050CFD_g, Traes_4BS_7F31CC8A1, Traes_1DS_F50F4FD97, TRAES3BF017100040CFD_g, Traes_1AL_1BE23E937, Traes_2AS_E5BEE3F4A, Traes_1DL_830AD8A05, Traes_1BL_BA8741A3E, Traes_6DS_51C692BC1, Traes_4AL_2B70B04B6, Traes_1AL_7741BDA75, Traes_4AS_53DD824AD, Traes_5BL_0DB47CE0A, Traes_7BL_3DD2ED8CC, Traes_5BS_57BE3DA66,
Traes_7BL_0CB2E0275, Traes_4DS_6F6CAA881, Traes_2DL_EB64B73051, Traes_2BS_EA73B7F93, Traes_2BL_E25CAC0B3, TRAES3BF077200030CFD_g, Traes_5DS_A6E195EB5, Traes_5AS_F41E569E2, Traes_1BS_CF75D4172, Traes_2AL_FA28A652B, TRAES3BF109300040CFD_g, Traes_7DL_3BF922DE4, Traes_2BS_93216D5CB, Traes_1BL_3FA6D696E, Traes_5BL_E1D1D198E, Traes_4BL_081108B7A, Traes_7DL_27519AB2B, Traes_4DS_04FD1AFDB, Traes_1AL_B14164599, Traes_6AL_F88D04A4D, Traes_7BS_33413EA9D, TRAES3BF035900040CFD_g, Traes_1DL_68CDC421E, TRAES3BF065800030CFD_g, Traes_7BL_1ABD4C835,
Traes_4AL_BDE58EA71, Traes_2BL_B7A72BC89, Traes_4DS_ED5F49735, TRAES3BF104900010CFD_g, Traes_4DS_C08427091, Traes_5DL_A98953CFA, TRAES3BF109900040CFD_g, Traes_2AL_63BE91CB7, Traes_2BS_A6B909925, Traes_4AL_DEF089EE0, TRAES3BF045500330CFD_g, Traes_5DL_11F618A4D, Traes_6BS_365C219F1, Traes_1AL_00A8A2030, Traes_2BL_5CDB98C6D, Traes_5BL_7A5C5CCCB1, EPlTAEG00000002802, Traes_5DL_9612880E0, TRAES3BF182400010CFD_g, Traes_3DS_8E2352BC11, Traes_2BS_D7BFB050B, TRAES3BF059100040CFD_g, EPlTAEG00000008265, Traes_2DL_676939472, Traes_7BL_580CFC05F
